Organism: Streptomyces mangrovisoli. Proteins placed by automatic annotation (unreviewed entries).

Member: valine dehydrogenase (NAD(+)) (EC 1.4.1.23). Genes: WN71_028710 (A0A1J4NTJ8), WN71_015285 (A0A1J4NXM4)
  L-valine + NAD(+) + H2O = 3-methyl-2-oxobutanoate + NH4(+) + NADH + H(+) [RHEA:30763]

Pathway: L-valine degradation (amino-acid degradation) in Streptomyces mangrovisoli.
